Selenocysteinyl-tRNA(Sec) biosynthesis in Chitinimonas arctica

Class: Aminoacyl-tRNA biosynthesis. Proteins placed by automatic annotation (unreviewed entries).

Sub-pathway: L-seryl-tRNA(Sec) from L-serine and tRNA(Sec)
Step 1 of 1: serine--tRNA ligase (EC 6.1.1.11). Genes: serS (FNU76_17745, A0A516SIR4)
  tRNA(Sec) + L-serine + ATP = L-seryl-tRNA(Sec) + AMP + diphosphate + H(+) [RHEA:42580]
  tRNA(Ser) + L-serine + ATP = L-seryl-tRNA(Ser) + AMP + diphosphate + H(+) [RHEA:12292]
